Clusters of the STRING functional association network
Organism: Corchorus capsularis

Prohibitin, and Peptidase, FtsH: CCACVL1_23739, CCACVL1_17543, CCACVL1_17207, CCACVL1_13778, CCACVL1_02624
Uniplex complex, and Intralumenal vesicle formation: CCACVL1_26230, CCACVL1_21578, CCACVL1_11599, CCACVL1_10674, CCACVL1_09093
Chloroplast protein-transporting ATPase activity: CCACVL1_28135, CCACVL1_25957, CCACVL1_25483, CCACVL1_14359, CCACVL1_13426, CCACVL1_10789
Mixed, incl. AAA-type ATPase, N-terminal domain, and Ion influx/efflux at host-pathogen interface: CCACVL1_30181, CCACVL1_29346, CCACVL1_28415, CCACVL1_26129, CCACVL1_26130, CCACVL1_24139, CCACVL1_24143, CCACVL1_24047, CCACVL1_23595, CCACVL1_23016, CCACVL1_22779, CCACVL1_22597, CCACVL1_22153, CCACVL1_21232, CCACVL1_20851, CCACVL1_19617, CCACVL1_19258, CCACVL1_19129, CCACVL1_17526, CCACVL1_17024, CCACVL1_15798, CCACVL1_15070, CCACVL1_15006, CCACVL1_14689, CCACVL1_13900, CCACVL1_13897, CCACVL1_13408, CCACVL1_13136, CCACVL1_11265, CCACVL1_10412, CCACVL1_10260, CCACVL1_09654, CCACVL1_08693, CCACVL1_08101, CCACVL1_07443, CCACVL1_06798, CCACVL1_06788, CCACVL1_06680, CCACVL1_06493, CCACVL1_06047, CCACVL1_05897, CCACVL1_02944, CCACVL1_02943, CCACVL1_02568, CCACVL1_01365, CCACVL1_00765, CCACVL1_00719, CCACVL1_00563
Mixed, incl. AAA-type ATPase, N-terminal domain, and Ion influx/efflux at host-pathogen interface: CCACVL1_30181, CCACVL1_29346, CCACVL1_28415, CCACVL1_26129, CCACVL1_26130, CCACVL1_24139, CCACVL1_24143, CCACVL1_24047, CCACVL1_23016, CCACVL1_22779, CCACVL1_22597, CCACVL1_22153, CCACVL1_21232, CCACVL1_20851, CCACVL1_19617, CCACVL1_19258, CCACVL1_17526, CCACVL1_17024, CCACVL1_15798, CCACVL1_15070, CCACVL1_15006, CCACVL1_14689, CCACVL1_13900, CCACVL1_13897, CCACVL1_13408, CCACVL1_13136, CCACVL1_11265, CCACVL1_10412, CCACVL1_10260, CCACVL1_09654, CCACVL1_08693, CCACVL1_08101, CCACVL1_07443, CCACVL1_06788, CCACVL1_06680, CCACVL1_06493, CCACVL1_06047, CCACVL1_05897, CCACVL1_02944, CCACVL1_02943, CCACVL1_02568, CCACVL1_01365, CCACVL1_00765
Mixed, incl. Domain associated at C-terminal with AAA, and Ion influx/efflux at host-pathogen interface: CCACVL1_30181, CCACVL1_29346, CCACVL1_28415, CCACVL1_26130, CCACVL1_24139, CCACVL1_24047, CCACVL1_23016, CCACVL1_22779, CCACVL1_22597, CCACVL1_22153, CCACVL1_21232, CCACVL1_20851, CCACVL1_19617, CCACVL1_19258, CCACVL1_17526, CCACVL1_15798, CCACVL1_15070, CCACVL1_15006, CCACVL1_14689, CCACVL1_13900, CCACVL1_13897, CCACVL1_13408, CCACVL1_13136, CCACVL1_11265, CCACVL1_10412, CCACVL1_10260, CCACVL1_08693, CCACVL1_08101, CCACVL1_07443, CCACVL1_06788, CCACVL1_06680, CCACVL1_06493, CCACVL1_06047, CCACVL1_05897, CCACVL1_02944, CCACVL1_02943, CCACVL1_01365, CCACVL1_00765
Mixed, incl. Domain associated at C-terminal with AAA, and Ribosomal L18 of archaea, bacteria, mitoch. and chloroplast: CCACVL1_30181, CCACVL1_29346, CCACVL1_28415, CCACVL1_24047, CCACVL1_23016, CCACVL1_22779, CCACVL1_22153, CCACVL1_21232, CCACVL1_20851, CCACVL1_19617, CCACVL1_19258, CCACVL1_17526, CCACVL1_15798, CCACVL1_14689, CCACVL1_13900, CCACVL1_13897, CCACVL1_13408, CCACVL1_13136, CCACVL1_11265, CCACVL1_10412, CCACVL1_10260, CCACVL1_08693, CCACVL1_08101, CCACVL1_07443, CCACVL1_06788, CCACVL1_06680, CCACVL1_06493, CCACVL1_05897, CCACVL1_02944, CCACVL1_02943, CCACVL1_01365, CCACVL1_00765
Mixed, incl. Ribosomal L18 of archaea, bacteria, mitoch. and chloroplast, and Domain associated at C-terminal with AAA: CCACVL1_30181, CCACVL1_29346, CCACVL1_28415, CCACVL1_23016, CCACVL1_22779, CCACVL1_21232, CCACVL1_19617, CCACVL1_19258, CCACVL1_17526, CCACVL1_15798, CCACVL1_14689, CCACVL1_13900, CCACVL1_13897, CCACVL1_13408, CCACVL1_13136, CCACVL1_10412, CCACVL1_10260, CCACVL1_08101, CCACVL1_07443, CCACVL1_06788, CCACVL1_06680, CCACVL1_06493, CCACVL1_05897, CCACVL1_02944, CCACVL1_02943, CCACVL1_01365, CCACVL1_00765
rRNA binding, and Mitochondrial ribosome: CCACVL1_29533, CCACVL1_29466, CCACVL1_28669, CCACVL1_28378, CCACVL1_28278, CCACVL1_28087, CCACVL1_26321, CCACVL1_25780, CCACVL1_25580, CCACVL1_23417, CCACVL1_22920, CCACVL1_21785, CCACVL1_20978, CCACVL1_20646, CCACVL1_19865, CCACVL1_19620, CCACVL1_19506, CCACVL1_19310, CCACVL1_18134, CCACVL1_17730, CCACVL1_17505, CCACVL1_17497, CCACVL1_16530, CCACVL1_16153, CCACVL1_16104, CCACVL1_15925, CCACVL1_15672, CCACVL1_15357, CCACVL1_15201, CCACVL1_15198, CCACVL1_15056, CCACVL1_14644, CCACVL1_13312, CCACVL1_12923, CCACVL1_11654, CCACVL1_11535, CCACVL1_11454, CCACVL1_11331, CCACVL1_11127, CCACVL1_10915, CCACVL1_10220, CCACVL1_09785, CCACVL1_08946, CCACVL1_08851, CCACVL1_08187, CCACVL1_08100, CCACVL1_07081, CCACVL1_06152, CCACVL1_05682, CCACVL1_04868, CCACVL1_02150, CCACVL1_01933, CCACVL1_00507, rps2, CCACVL1_00914, CCACVL1_00712, CCACVL1_00570
Mixed, incl. Ribosomal L18 of archaea, bacteria, mitoch. and chloroplast, and Ribosomal protein PSRP-3/Ycf65: CCACVL1_30181, CCACVL1_29346, CCACVL1_28415, CCACVL1_23016, CCACVL1_19617, CCACVL1_19258, CCACVL1_17526, CCACVL1_15798, CCACVL1_13408, CCACVL1_13136, CCACVL1_10412, CCACVL1_10260, CCACVL1_08101, CCACVL1_07443, CCACVL1_06788, CCACVL1_06680, CCACVL1_06493, CCACVL1_05897, CCACVL1_02944, CCACVL1_02943, CCACVL1_01365, CCACVL1_00765
Mixed, incl. Ribosomal L18 of archaea, bacteria, mitoch. and chloroplast, and Ribosomal protein PSRP-3/Ycf65: CCACVL1_30181, CCACVL1_23016, CCACVL1_19258, CCACVL1_17526, CCACVL1_15798, CCACVL1_13408, CCACVL1_13136, CCACVL1_10412, CCACVL1_10260, CCACVL1_08101, CCACVL1_07443, CCACVL1_06493, CCACVL1_05897, CCACVL1_02944, CCACVL1_02943, CCACVL1_01365, CCACVL1_00765
Mixed, incl. Small ribosomal subunit rRNA binding, and Ribosomal protein L34: CCACVL1_30181, CCACVL1_19258, CCACVL1_17526, CCACVL1_15798, CCACVL1_13408, CCACVL1_13136, CCACVL1_10412, CCACVL1_10260, CCACVL1_08101, CCACVL1_01365, CCACVL1_00765
Mixed, incl. Ribosomal protein L34, and Ribosomal protein S31e: CCACVL1_30181, CCACVL1_19258, CCACVL1_17526, CCACVL1_15798, CCACVL1_10412
rRNA binding, and Organellar large ribosomal subunit: CCACVL1_29533, CCACVL1_29466, CCACVL1_28669, CCACVL1_28378, CCACVL1_28278, CCACVL1_28087, CCACVL1_26321, CCACVL1_23417, CCACVL1_22920, CCACVL1_21785, CCACVL1_20978, CCACVL1_20646, CCACVL1_19865, CCACVL1_19620, CCACVL1_19506, CCACVL1_19310, CCACVL1_18134, CCACVL1_17730, CCACVL1_16530, CCACVL1_16153, CCACVL1_16104, CCACVL1_15925, CCACVL1_15672, CCACVL1_15357, CCACVL1_15198, CCACVL1_14644, CCACVL1_13312, CCACVL1_12923, CCACVL1_11535, CCACVL1_11454, CCACVL1_11331, CCACVL1_11127, CCACVL1_10915, CCACVL1_10220, CCACVL1_08946, CCACVL1_08851, CCACVL1_08187, CCACVL1_08100, CCACVL1_07081, CCACVL1_06152, CCACVL1_04868, CCACVL1_01933, CCACVL1_00712, CCACVL1_00570
rRNA binding, and Organellar large ribosomal subunit: CCACVL1_29533, CCACVL1_29466, CCACVL1_28669, CCACVL1_28378, CCACVL1_28278, CCACVL1_28087, CCACVL1_26321, CCACVL1_23417, CCACVL1_22920, CCACVL1_21785, CCACVL1_20978, CCACVL1_20646, CCACVL1_19865, CCACVL1_19620, CCACVL1_19506, CCACVL1_19310, CCACVL1_18134, CCACVL1_16530, CCACVL1_16153, CCACVL1_16104, CCACVL1_15925, CCACVL1_15672, CCACVL1_15357, CCACVL1_15198, CCACVL1_14644, CCACVL1_13312, CCACVL1_12923, CCACVL1_11454, CCACVL1_11127, CCACVL1_10915, CCACVL1_10220, CCACVL1_08946, CCACVL1_08851, CCACVL1_08187, CCACVL1_08100, CCACVL1_07081, CCACVL1_06152, CCACVL1_04868, CCACVL1_00570
rRNA binding, and Organellar large ribosomal subunit: CCACVL1_29533, CCACVL1_29466, CCACVL1_28669, CCACVL1_28278, CCACVL1_26321, CCACVL1_23417, CCACVL1_20978, CCACVL1_20646, CCACVL1_19506, CCACVL1_19310, CCACVL1_18134, CCACVL1_16104, CCACVL1_15925, CCACVL1_15672, CCACVL1_15357, CCACVL1_14644, CCACVL1_13312, CCACVL1_11454, CCACVL1_10220, CCACVL1_08946, CCACVL1_08851, CCACVL1_08187, CCACVL1_08100, CCACVL1_07081, CCACVL1_04868, CCACVL1_00570
G0 and Early G1, and Myb domain: CCACVL1_30166, CCACVL1_29860, CCACVL1_28695, CCACVL1_28433, CCACVL1_28091, CCACVL1_27932, CCACVL1_27693, CCACVL1_27257, CCACVL1_25354, CCACVL1_25014, CCACVL1_25030, CCACVL1_24505, CCACVL1_23171, CCACVL1_23172, CCACVL1_23184, CCACVL1_22656, CCACVL1_22010, CCACVL1_21226, CCACVL1_21106, CCACVL1_19942, CCACVL1_19813, CCACVL1_19551, CCACVL1_17822, CCACVL1_17766, CCACVL1_14239, CCACVL1_14063, CCACVL1_13907, CCACVL1_13761, CCACVL1_13747, CCACVL1_13658, CCACVL1_12008, CCACVL1_11927, CCACVL1_11585, CCACVL1_11263, CCACVL1_10907, CCACVL1_09256, CCACVL1_08028, CCACVL1_07791, CCACVL1_05637, CCACVL1_04926, CCACVL1_04724, CCACVL1_03602, CCACVL1_02430, CCACVL1_02431
G0 and Early G1, and Myb domain: CCACVL1_30166, CCACVL1_29860, CCACVL1_28695, CCACVL1_28433, CCACVL1_28091, CCACVL1_27932, CCACVL1_27693, CCACVL1_27257, CCACVL1_25354, CCACVL1_25014, CCACVL1_25030, CCACVL1_24505, CCACVL1_23171, CCACVL1_23172, CCACVL1_23184, CCACVL1_22656, CCACVL1_22010, CCACVL1_21226, CCACVL1_21106, CCACVL1_19942, CCACVL1_19813, CCACVL1_19551, CCACVL1_17822, CCACVL1_14063, CCACVL1_13761, CCACVL1_13747, CCACVL1_13658, CCACVL1_11927, CCACVL1_11585, CCACVL1_10907, CCACVL1_09256, CCACVL1_08028, CCACVL1_07791, CCACVL1_05637, CCACVL1_04724, CCACVL1_03602, CCACVL1_02431
G0 and Early G1, and Myb domain: CCACVL1_30166, CCACVL1_29860, CCACVL1_28695, CCACVL1_28433, CCACVL1_28091, CCACVL1_27932, CCACVL1_27693, CCACVL1_27257, CCACVL1_25014, CCACVL1_25030, CCACVL1_23171, CCACVL1_23172, CCACVL1_23184, CCACVL1_22656, CCACVL1_21226, CCACVL1_21106, CCACVL1_19942, CCACVL1_19813, CCACVL1_19551, CCACVL1_17822, CCACVL1_13761, CCACVL1_13747, CCACVL1_11927, CCACVL1_11585, CCACVL1_10907, CCACVL1_09256, CCACVL1_08028, CCACVL1_07791, CCACVL1_05637, CCACVL1_04724, CCACVL1_03602, CCACVL1_02431
Mixed, incl. G0 and Early G1, and E2F transcription factor CC-MB domain: CCACVL1_30166, CCACVL1_29860, CCACVL1_28695, CCACVL1_28433, CCACVL1_28091, CCACVL1_27932, CCACVL1_27693, CCACVL1_27257, CCACVL1_23171, CCACVL1_23172, CCACVL1_23184, CCACVL1_21226, CCACVL1_21106, CCACVL1_19942, CCACVL1_19813, CCACVL1_19551, CCACVL1_17822, CCACVL1_11927, CCACVL1_11585, CCACVL1_10907, CCACVL1_08028, CCACVL1_07791, CCACVL1_05637, CCACVL1_04724, CCACVL1_03602
G0 and Early G1, and E2F transcription factor CC-MB domain: CCACVL1_29860, CCACVL1_28433, CCACVL1_28091, CCACVL1_27932, CCACVL1_27693, CCACVL1_27257, CCACVL1_23171, CCACVL1_23172, CCACVL1_23184, CCACVL1_21226, CCACVL1_19813, CCACVL1_19551, CCACVL1_17822, CCACVL1_11927, CCACVL1_08028, CCACVL1_07791
G0 and Early G1: CCACVL1_29860, CCACVL1_28433, CCACVL1_28091, CCACVL1_27693, CCACVL1_27257, CCACVL1_23171, CCACVL1_19813, CCACVL1_19551, CCACVL1_17822, CCACVL1_11927
E2F-DP heterodimerization region, and Lin-54 family: CCACVL1_29860, CCACVL1_28433, CCACVL1_23171, CCACVL1_17822, CCACVL1_11927
rRNA binding, and Ribosomal protein L19: CCACVL1_29533, CCACVL1_29466, CCACVL1_28669, CCACVL1_28278, CCACVL1_26321, CCACVL1_23417, CCACVL1_20646, CCACVL1_19506, CCACVL1_19310, CCACVL1_18134, CCACVL1_16104, CCACVL1_15672, CCACVL1_11454, CCACVL1_10220, CCACVL1_08946, CCACVL1_08851, CCACVL1_08187, CCACVL1_08100, CCACVL1_07081, CCACVL1_04868
Mixed, incl. Regulation of secondary cell wall biogenesis, and Phosphoglycerate/bisphosphoglycerate mutase, active site: CCACVL1_30166, CCACVL1_11585, CCACVL1_10907, CCACVL1_05637, CCACVL1_03602
rRNA binding, and Ribosomal protein L19: CCACVL1_29533, CCACVL1_29466, CCACVL1_28669, CCACVL1_26321, CCACVL1_20646, CCACVL1_18134, CCACVL1_16104, CCACVL1_15672, CCACVL1_11454, CCACVL1_10220, CCACVL1_08946, CCACVL1_08851, CCACVL1_08187, CCACVL1_08100, CCACVL1_07081
Mixed, incl. Plastid ribosome, and Ribosomal protein L17: CCACVL1_29533, CCACVL1_29466, CCACVL1_26321, CCACVL1_20646, CCACVL1_18134, CCACVL1_16104, CCACVL1_11454, CCACVL1_10220, CCACVL1_08851, CCACVL1_08187
Mixed, incl. Optic atrophy 3 protein (OPA3), and Gtr1/RagA G protein conserved region: CCACVL1_29523, CCACVL1_26697, CCACVL1_26335, CCACVL1_26131, CCACVL1_20198, CCACVL1_19592, CCACVL1_08346
Mixed, incl. Plastid ribosome, and Ribosomal protein S5/S7: CCACVL1_29533, CCACVL1_20646, CCACVL1_18134, CCACVL1_16104, CCACVL1_08851
Proanthocyanidin biosynthetic process, and Epidermal cell fate specification: CCACVL1_30891, CCACVL1_30897, CCACVL1_30855, CCACVL1_27210, CCACVL1_24154, CCACVL1_21859, CCACVL1_17680, CCACVL1_14859, CCACVL1_14129, CCACVL1_13603, CCACVL1_12766, CCACVL1_05993, CCACVL1_05571, CCACVL1_00379
Proanthocyanidin biosynthetic process, and Positive regulation of anthocyanin metabolic process: CCACVL1_24154, CCACVL1_17680, CCACVL1_14859, CCACVL1_12766, CCACVL1_05993
Epidermal cell fate specification, and Regulation of anthocyanin biosynthetic process: CCACVL1_27210, CCACVL1_21859, CCACVL1_14129, CCACVL1_13603, CCACVL1_05571
Mixed, incl. BRCA1-associated protein 2, and Allergen V5/Tpx-1-related, conserved site: CCACVL1_29736, CCACVL1_19283, CCACVL1_12562, CCACVL1_12304, CCACVL1_05464, CCACVL1_01780
Mixed, incl. METABOLIC NETWORK MODULATOR 1-like, and ELM2 domain: CCACVL1_27182, CCACVL1_23945, CCACVL1_15431, CCACVL1_12194, CCACVL1_08790, CCACVL1_06907
Mixed, incl. Ribosomal protein L17, and Ribosomal protein L25: CCACVL1_29466, CCACVL1_26321, CCACVL1_11454, CCACVL1_10220, CCACVL1_08187
Mixed, incl. Peptidyl-threonine modification, and Single-strand binding protein family: CCACVL1_30784, CCACVL1_30632, CCACVL1_29775, CCACVL1_26053, CCACVL1_22405, CCACVL1_16942, CCACVL1_16809, CCACVL1_16708, CCACVL1_11972, CCACVL1_09156, CCACVL1_06002, CCACVL1_04829, CCACVL1_04207, CCACVL1_00569, CCACVL1_00121
WD repeat-containing protein DCAF7-like, and Peptidyl-threonine modification: CCACVL1_30632, CCACVL1_11972, CCACVL1_09156, CCACVL1_04207, CCACVL1_00569
Single-strand binding protein family, and Peptidyl-prolyl cis-trans isomerase, PpiC-type: CCACVL1_30784, CCACVL1_26053, CCACVL1_06002, CCACVL1_04829, CCACVL1_00121
EF-hand, calcium binding motif, and NAF domain: CCACVL1_30566, CCACVL1_29480, CCACVL1_28693, CCACVL1_28671, CCACVL1_28602, CCACVL1_28493, CCACVL1_27795, CCACVL1_27754, CCACVL1_27652, CCACVL1_27283, CCACVL1_27207, CCACVL1_26456, CCACVL1_26236, CCACVL1_25395, CCACVL1_23949, CCACVL1_23879, CCACVL1_21949, CCACVL1_21885, CCACVL1_20289, CCACVL1_18428, CCACVL1_17555, CCACVL1_15837, CCACVL1_15836, CCACVL1_15207, CCACVL1_15051, CCACVL1_14454, CCACVL1_13985, CCACVL1_13429, CCACVL1_12578, CCACVL1_12548, CCACVL1_11636, CCACVL1_11639, CCACVL1_11303, CCACVL1_11182, CCACVL1_11147, CCACVL1_11022, CCACVL1_10273, CCACVL1_10275, CCACVL1_09270, CCACVL1_08857, CCACVL1_08356, CCACVL1_07194, CCACVL1_07180, CCACVL1_06668, CCACVL1_06580, CCACVL1_05528, CCACVL1_05270, CCACVL1_04734, CCACVL1_04608, CCACVL1_04588, CCACVL1_03991, CCACVL1_01788, CCACVL1_01795, CCACVL1_01771, CCACVL1_00079
EF-hand, calcium binding motif, and NAF domain: CCACVL1_30566, CCACVL1_29480, CCACVL1_28671, CCACVL1_28602, CCACVL1_28493, CCACVL1_27754, CCACVL1_27652, CCACVL1_27283, CCACVL1_26456, CCACVL1_26236, CCACVL1_23879, CCACVL1_21885, CCACVL1_20289, CCACVL1_18428, CCACVL1_17555, CCACVL1_15837, CCACVL1_15207, CCACVL1_15051, CCACVL1_14454, CCACVL1_13429, CCACVL1_12578, CCACVL1_12548, CCACVL1_11636, CCACVL1_11303, CCACVL1_11182, CCACVL1_11022, CCACVL1_10273, CCACVL1_08857, CCACVL1_08356, CCACVL1_07194, CCACVL1_07180, CCACVL1_06580, CCACVL1_05528, CCACVL1_05270, CCACVL1_04734, CCACVL1_04608, CCACVL1_04588, CCACVL1_03991, CCACVL1_01788, CCACVL1_01795, CCACVL1_01771, CCACVL1_00079
